Organism: Desulfopila IMCC35008, genome GCF_010646885.2 (Thermodesulfobacteriota); 4 of 4 orthologous groups of one pathway present.

- ProB, Glutamate 5-kinase (COG0263; EC 2.7.2.11): GA520_RS10520 (WP_163336649.1, 386 aa)
  L-glutamate + ATP = L-glutamyl 5-phosphate + ADP
- ProA, Gamma-glutamyl phosphate reductase (COG0014; EC 1.2.1.41): GA520_RS10515 (WP_163336650.1, 422 aa)
  L-glutamate 5-semialdehyde + phosphate + NADP(+) = L-glutamyl 5-phosphate + NADPH + H(+)
- ProC, Pyrroline-5-carboxylate reductase (COG0345; EC 1.5.1.2): GA520_RS09170 (WP_163336892.1, 283 aa)
  (1) L-proline + NAD(+) = (S)-1-pyrroline-5-carboxylate + NADH + 2 H(+). (2) L-proline + NADP(+) = (S)-1-pyrroline-5-carboxylate + NADPH + 2 H(+)
- OCDMu, Ornithine cyclodeaminase (COG2423; EC 4.3.1.12): GA520_RS03895 (WP_163337994.1, 329 aa), GA520_RS09805 (WP_163336780.1, 328 aa), GA520_RS25220 (WP_163336172.1, 371 aa), GA520_RS25275 (WP_163336182.1, 317 aa)
  L-ornithine = L-proline + NH4(+)

Pathway or system: Proline biosynthesis.
